Protein modification > S-nitrosylation > protein-S-nitrosothiol reductase (TRX5)
Amborella trichopoda, MapMan bin assignment (PLAZA 5.0)

Identifier: 18.7.2
Parent bin: Protein modification > S-nitrosylation

Genes assigned to this bin (1):
- ATR0665G486
